A KEGG organism pathway
Organism: Clostridiales bacterium FE2010 (Prokaryotes > Bacteria > Clostridia > unclassified Eubacteriales)
Derived from the reference map by orthology, which does not show that the pathway is active here.
Only part of this genome's gene assignments is listed here.

Reaction sequence 1
1. L-Serine <=> O-Acetyl-L-serine. L-Serine + Acetyl-CoA <=> O-Acetyl-L-serine + CoA (R00586, EC 2.3.1.30). Catalysed by serine O-acetyltransferase: JS518_03700, JS518_14580.
2. O-Acetyl-L-serine + Hydrogen sulfide => L-Cysteine. O-Acetyl-L-serine + Hydrogen sulfide <=> L-Cysteine + Acetate (R00897, EC 2.5.1.47). Catalysed by cysteine synthase: cysK (JS518_08175), cysK (JS518_08750), JS518_08770, cysK (JS518_10730).

Reaction sequence 2 (genes listed for only part of it)
1. L-Aspartate => 4-Phospho-L-aspartate. ATP + L-Aspartate <=> ADP + 4-Phospho-L-aspartate (R00480, EC 2.7.2.4). Catalysed by aspartate kinase: JS518_11960.
2. 4-Phospho-L-aspartate => L-Aspartate 4-semialdehyde. L-Aspartate 4-semialdehyde + Orthophosphate + NADP+ <=> 4-Phospho-L-aspartate + NADPH + H+ (R02291, EC 1.2.1.11). Catalysed by aspartate-semialdehyde dehydrogenase: asd (JS518_06245).
3. L-Aspartate 4-semialdehyde <=> L-Homoserine. L-Homoserine + NAD+ <=> L-Aspartate 4-semialdehyde + NADH + H+ (R01773, EC 1.1.1.3). Catalysed by homoserine dehydrogenase: JS518_13010. Alternatively: L-Homoserine + NADP+ <=> L-Aspartate 4-semialdehyde + NADPH + H+ (R01775, EC 1.1.1.3). Catalysed by homoserine dehydrogenase: JS518_13010.
4. L-Homoserine <=> O-Succinyl-L-homoserine. Succinyl-CoA + L-Homoserine <=> CoA + O-Succinyl-L-homoserine (R01777, EC 2.3.1.46). Catalysed by homoserine O-succinyltransferase/O-acetyltransferase: metA (JS518_04005).
5. O-Succinyl-L-homoserine => L-Cystathionine. Reaction R03260.
6. From the product of step 3: L-Homoserine => O-Phospho-L-homoserine. Reaction R01771.
7. O-Phospho-L-homoserine => L-Cystathionine. Reaction R13363.
8. L-Cystathionine => L-Homocysteine. L-Cystathionine + H2O <=> L-Homocysteine + Ammonia + Pyruvate (R01286, EC 4.4.1.13). Catalysed by cysteine-S-conjugate beta-lyase: JS518_08765; cysteine-S-conjugate beta-lyase: JS518_06955.
9. L-Homocysteine => L-Methionine. 5-Methyltetrahydrofolate + L-Homocysteine <=> Tetrahydrofolate + L-Methionine (R00946, EC 2.1.1.13). Catalysed by 5-methyltetrahydrofolate--homocysteine methyltransferase: JS518_10705.

Reaction sequence 3 (genes listed for only part of it)
1. L-Methionine => S-Adenosyl-L-methionine. Orthophosphate + Diphosphate + S-Adenosyl-L-methionine <=> ATP + L-Methionine + H2O (R00177, EC 2.5.1.6). Catalysed by S-adenosylmethionine synthetase: JS518_11845.
2. S-Adenosyl-L-methionine => S-Adenosyl-L-homocysteine. Reaction R10404.
3. S-Adenosyl-L-homocysteine => S-Ribosyl-L-homocysteine. S-Adenosyl-L-homocysteine + H2O <=> S-Ribosyl-L-homocysteine + Adenine (R00194, EC 3.2.2.9). Catalysed by adenosylhomocysteine nucleosidase: mtnN (JS518_11110).
4. S-Ribosyl-L-homocysteine => L-Homocysteine. S-Ribosyl-L-homocysteine <=> (S)-4,5-Dihydroxypentane-2,3-dione + L-Homocysteine (R01291, EC 4.4.1.21). Catalysed by S-ribosylhomocysteine lyase: JS518_01725, JS518_08760.
5. L-Homocysteine => L-Cystathionine. Reaction R10305.
6. L-Cystathionine <=> L-Cysteine. Reaction R01001.

Further reactions
- S-Adenosylmethioninamine => 5'-Methylthioadenosine. S-Adenosylmethioninamine + Putrescine <=> 5'-Methylthioadenosine + Spermidine (R01920, EC 2.5.1.16). Catalysed by spermidine synthase: speE (JS518_11500).
- 5'-Methylthioadenosine => 5-Methylthio-D-ribose. 5'-Methylthioadenosine + H2O <=> Adenine + 5-Methylthio-D-ribose (R01401, EC 3.2.2.9). Catalysed by adenosylhomocysteine nucleosidase: mtnN.
- S-Adenosyl-L-methionine => S-Adenosyl-L-homocysteine. S-Adenosyl-L-methionine + DNA cytosine <=> S-Adenosyl-L-homocysteine + 5-Methylcytosine in DNA (R04858, EC 2.1.1.37). Catalysed by DNA (cytosine-5)-methyltransferase 1: JS518_14085.
- Methanethiol => L-Methionine. O-Acetyl-L-homoserine + Methanethiol <=> L-Methionine + Acetate (R00651, EC 2.5.1.49). Catalysed by O-acetylhomoserine (thiol)-lyase: JS518_09640, JS518_14665.
- L-Homoserine => O-Acetyl-L-homoserine. Acetyl-CoA + L-Homoserine <=> CoA + O-Acetyl-L-homoserine (R01776, EC 2.3.1.31). Catalysed by homoserine O-succinyltransferase/O-acetyltransferase: metA.
- O-Acetyl-L-homoserine => L-Homocysteine. O-Acetyl-L-homoserine + Hydrogen sulfide <=> L-Homocysteine + Acetate (R01287, EC 2.5.1.49). Catalysed by O-acetylhomoserine (thiol)-lyase: JS518_09640, JS518_14665.
- O-Acetyl-L-homoserine => L-Homocysteine. O-Acetyl-L-homoserine + Thiosulfate + Thioredoxin + H+ <=> L-Homocysteine + Sulfite + Thioredoxin disulfide + Acetate (R02026). Catalysed by O-acetylhomoserine (thiol)-lyase: JS518_09640, JS518_14665.
- 2-Oxobutanoate <=> (S)-2-Aminobutanoate. (S)-2-Aminobutanoate + 2-Oxoglutarate <=> 2-Oxobutanoate + L-Glutamate (R10991, EC 2.6.1.42). Catalysed by branched-chain amino acid aminotransferase: JS518_06050.
- L-Cysteine <=> Pyruvate. L-Cysteine + H2O <=> Hydrogen sulfide + Pyruvate + Ammonia (R00782, EC 4.4.1.13). Catalysed by cysteine-S-conjugate beta-lyase: JS518_08765; cysteine-S-conjugate beta-lyase: JS518_06955.
- L-Cysteine <=> D-Cysteine (R00903, EC 5.1.1.10). Catalysed by amino-acid racemase: JS518_09490.
- L-Cystine => Thiocysteine. L-Cystine + H2O <=> Pyruvate + Ammonia + Thiocysteine (R02408, EC 4.4.1.13). Catalysed by cysteine-S-conjugate beta-lyase: JS518_08765; cysteine-S-conjugate beta-lyase: JS518_06955.
- O-Phospho-L-serine <=> 3-Phosphonooxypyruvate. O-Phospho-L-serine + 2-Oxoglutarate <=> 3-Phosphonooxypyruvate + L-Glutamate (R04173, EC 2.6.1.52). Catalysed by phosphoserine aminotransferase: serC (JS518_03210).
- 3-Phosphonooxypyruvate <=> 3-Phospho-D-glycerate. 3-Phospho-D-glycerate + NAD+ <=> 3-Phosphonooxypyruvate + NADH + H+ (R01513, EC 1.1.1.95). Catalysed by D-3-phosphoglycerate dehydrogenase / 2-oxoglutarate reductase: JS518_01420, JS518_03215.
- O-Phospho-L-serine => L-Cysteine. O-Phospho-L-serine + Hydrogen sulfide <=> L-Cysteine + Orthophosphate (R07274, EC 2.5.1.47). Catalysed by cysteine synthase: cysK, JS518_08770.
- L-Methionine S-oxide => L-Methionine. L-Methionine + Thioredoxin disulfide + H2O <=> L-Methionine S-oxide + Thioredoxin (R02025, EC 1.8.4.14). Catalysed by L-methionine (R)-S-oxide reductase: JS518_15140.

This pathway is Cysteine and methionine metabolism - Clostridiales bacterium FE2010.
KEGG pathway cbaf00270
Class: Metabolism > Amino acid metabolism

Modules complete in this genome
- Cysteine biosynthesis, serine => cysteine (M00021)
